A KEGG organism pathway
Organism: Arvicanthis niloticus (African grass rat) (Eukaryotes > Animals > Mammals > Rodents)
Projected from a reference pathway through KEGG orthologs, so not all of it need apply to this organism.

## Reactions
- Capecitabine (JAN/USP/INN) => 5'-Deoxy-5-fluorocytidine. Capecitabine + H2O <=> 5'-Deoxy-5-fluorocytidine + 1-Pentanol + CO2 (R08220, EC 3.1.1.1). Catalysed by carboxylesterase 1: 117722882, 117722884, 117722885, 117722886, 117723120, 117723470, 117723036, 117723035, 117723174; carboxylesterase 2: 117722901, 117722902, 117722903, 117722904, 117722905, 117722906, 117723501.
- 5'-Deoxy-5-fluorocytidine => Doxifluridine (JP19/INN). 5'-Deoxy-5-fluorocytidine + H2O <=> 5'-Deoxy-5-fluorouridine + Ammonia (R08221, EC 3.5.4.5). Catalysed by cytidine deaminase: Cda (117709099).
- Doxifluridine (JP19/INN) => Fluorouracil (JP19/USP/INN). 5'-Deoxy-5-fluorouridine + Orthophosphate <=> 5-FU + 5-Deoxyribose-1-phosphate (R08222, EC 2.4.2.4). Catalysed by thymidine phosphorylase: Tymp (117718466).
- Fluorouracil (JP19/USP/INN) => 5,6-Dihydro-5-fluorouracil. 5-FU + NADPH + H+ <=> 5,6-Dihydro-5-fluorouracil + NADP+ (R08226, EC 1.3.1.2). Catalysed by dihydropyrimidine dehydrogenase (NADP+): Dpyd (117707855).
- 5,6-Dihydro-5-fluorouracil => alpha-Fluoro-beta-ureidopropionic acid. 5,6-Dihydro-5-fluorouracil + H2O <=> alpha-Fluoro-beta-ureidopropionic acid (R08227, EC 3.5.2.2). Catalysed by dihydropyrimidinase: Dpys (117718657).
- alpha-Fluoro-beta-ureidopropionic acid => alpha-Fluoro-beta-alanine. alpha-Fluoro-beta-ureidopropionic acid + H2O <=> alpha-Fluoro-beta-alanine + CO2 + Ammonia (R08228, EC 3.5.1.6). Catalysed by beta-ureidopropionase: Upb1 (117724453).
- Fluorouracil (JP19/USP/INN) <=> 5-Fluorouridine. 5-FU + alpha-D-Ribose 1-phosphate <=> 5-Fluorouridine + Orthophosphate (R08229, EC 2.4.2.3). Catalysed by uridine phosphorylase: Upp1 (117712781), Upp2 (117704407).
- 5-Fluorouridine => 5-Fluorouridine monophosphate. 5-Fluorouridine + ATP <=> 5-Fluorouridine monophosphate + ADP (R08232, EC 2.7.1.48). Catalysed by uridine kinase: Uck2 (117716137), Uck1 (117702937).
- 5-Fluorouridine monophosphate => 5-Fluorouridine diphosphate. ATP + 5-Fluorouridine monophosphate <=> ADP + 5-Fluorouridine diphosphate (R11891, EC 2.7.4.14). Catalysed by UMP-CMP kinase: Cmpk1 (117709254).
- 5-Fluorouridine diphosphate => 5-Fluorodeoxyuridine diphosphate. 5-Fluorodeoxyuridine diphosphate + Thioredoxin disulfide + H2O <=> 5-Fluorouridine diphosphate + Thioredoxin (R11893, EC 1.17.4.1). Catalysed by ribonucleoside-diphosphate reductase subunit M1: Rrm1 (117713499); ribonucleoside-diphosphate reductase subunit M2: Rrm2 (117717299), Rrm2b (117719023).
- 5-Fluorodeoxyuridine diphosphate => 5-Fluorodeoxyuridine triphosphate. ATP + 5-Fluorodeoxyuridine diphosphate <=> ADP + 5-Fluorodeoxyuridine triphosphate (R11895, EC 2.7.4.6). Catalysed by nucleoside-diphosphate kinase: Nme4 (117711547), Nme7 (117716085), Nme6 (117693833), 117701571, Nme2 (117710483), Nme1 (117710484), Nme3 (117710647).
- 5-Fluorodeoxyuridine triphosphate => 5-Fluorodeoxyuridine monophosphate. 5-Fluorodeoxyuridine triphosphate + H2O <=> 5-Fluorodeoxyuridine monophosphate + Diphosphate (R11896, EC 3.6.1.23). Catalysed by dUTP diphosphatase: Dut (117704680).
- 5-Fluorodeoxyuridine monophosphate => 5-Fluorodeoxyuridine diphosphate. ATP + 5-Fluorodeoxyuridine monophosphate <=> ADP + 5-Fluorodeoxyuridine diphosphate (R11892, EC 2.7.4.14). Catalysed by UMP-CMP kinase: Cmpk1.
- 5-Fluorouridine diphosphate => 5-Fluorouridine triphosphate. ATP + 5-Fluorouridine diphosphate <=> ADP + 5-Fluorouridine triphosphate (R11894, EC 2.7.4.6). Catalysed by nucleoside-diphosphate kinase: Nme4, Nme7, Nme6, 117701571, Nme2, Nme1, Nme3.
- Fluorouracil (JP19/USP/INN) <=> Floxuridine (USP/INN). 5-FU + 2-Deoxy-D-ribose 1-phosphate <=> 5-Fluorodeoxyuridine + Orthophosphate (R08230, EC 2.4.2.4). Catalysed by thymidine phosphorylase: Tymp.
- Floxuridine (USP/INN) => 5-Fluorodeoxyuridine monophosphate. 5-Fluorodeoxyuridine + ATP <=> 5-Fluorodeoxyuridine monophosphate + ADP (R08233, EC 2.7.1.21). Catalysed by thymidine kinase: Tk2 (117723078), Tk1 (117710978).
- Fluorouracil (JP19/USP/INN) => 5-Fluorouridine monophosphate. 5-FU + 5-Phospho-alpha-D-ribose 1-diphosphate <=> 5-Fluorouridine monophosphate + Diphosphate (R08231, EC 2.4.2.10). Catalysed by uridine monophosphate synthetase: Umps (117718115), 117701581.
- Mercaptopurine (INN) => 6-Thiourate. 6-Mercaptopurine + 2 H2O + 2 Oxygen <=> 6-Thiourate + 2 Hydrogen peroxide (R08235, EC 1.17.3.2). Catalysed by xanthine dehydrogenase/oxidase: Xdh (117716905).
- Mercaptopurine (INN) => 6-Methylmercaptopurine. 6-Mercaptopurine + S-Adenosyl-L-methionine <=> 6-Methylmercaptopurine + S-Adenosyl-L-homocysteine (R08236, EC 2.1.1.67). Catalysed by thiopurine S-methyltransferase: Tpmt (117714360).
- 6-Methylmercaptopurine => 6-Methylthiopurine 5'-monophosphate ribonucleotide. 6-Methylmercaptopurine + 5-Phospho-alpha-D-ribose 1-diphosphate <=> 6-Methylthiopurine 5'-monophosphate ribonucleotide + Diphosphate (R08238, EC 2.4.2.8). Catalysed by hypoxanthine phosphoribosyltransferase: Hprt1 (117695319).
- Mercaptopurine (INN) => 6-Thioinosine-5'-monophosphate. 6-Mercaptopurine + 5-Phospho-alpha-D-ribose 1-diphosphate <=> 6-Thioinosine-5'-monophosphate + Diphosphate (R08237, EC 2.4.2.8). Catalysed by hypoxanthine phosphoribosyltransferase: Hprt1.
- 6-Thioinosine-5'-monophosphate => 6-Methylthiopurine 5'-monophosphate ribonucleotide. 6-Thioinosine-5'-monophosphate + S-Adenosyl-L-methionine <=> 6-Methylthiopurine 5'-monophosphate ribonucleotide + S-Adenosyl-L-homocysteine (R08239, EC 2.1.1.67). Catalysed by thiopurine S-methyltransferase: Tpmt.
- 6-Thioinosine-5'-monophosphate => 6-Thioxanthine 5'-monophosphate. 6-Thioinosine-5'-monophosphate + NAD+ + H2O <=> 6-Thioxanthine 5'-monophosphate + NADH + H+ (R08240, EC 1.1.1.205). Catalysed by IMP dehydrogenase: Impdh2 (117693339), Impdh1 (117720427).
- 6-Thioxanthine 5'-monophosphate => 6-Thioguanosine monophosphate. 6-Thioxanthine 5'-monophosphate + ATP + L-Glutamine + H2O <=> 6-Thioguanosine monophosphate + AMP + Diphosphate + L-Glutamate (R08244, EC 6.3.5.2). Catalysed by GMP synthase (glutamine-hydrolysing): Gmps (117707548).
- 6-Thioguanosine monophosphate => 6-Methylthioguanosine monophosphate. 6-Thioguanosine monophosphate + S-Adenosyl-L-methionine <=> 6-Methylthioguanosine monophosphate + S-Adenosyl-L-homocysteine (R08246, EC 2.1.1.67). Catalysed by thiopurine S-methyltransferase: Tpmt.
- 6-Mercaptopurine ribonucleoside triphosphate => 6-Thioinosine-5'-monophosphate. 6-Mercaptopurine ribonucleoside triphosphate + H2O <=> 6-Thioinosine-5'-monophosphate + Diphosphate (R08243, EC 3.6.1.66). Catalysed by XTP/dITP diphosphohydrolase: Itpa (117703815).
- Tioguanine (INN) => 6-Thioguanosine monophosphate. Thioguanine + 5-Phospho-alpha-D-ribose 1-diphosphate <=> 6-Thioguanosine monophosphate + Diphosphate (R08245, EC 2.4.2.8). Catalysed by hypoxanthine phosphoribosyltransferase: Hprt1.
- Isoniazid (JP19/USP/INN) => N-Acetylisoniazid. Acetyl-CoA + Isoniazid <=> CoA + N-Acetylisoniazid (R08248, EC 2.3.1.5). Catalysed by arylamine N-acetyltransferase: 117722081, 117721345, 117721637, 117721644, 117721781.
- N-Acetylisoniazid => Isonicotinic acid + Acetylhydrazine. N-Acetylisoniazid + H2O <=> Acetylhydrazine + Isonicotinic acid (R08249, EC 3.1.1.1). Catalysed by carboxylesterase 1: 117722882, 117722884, 117722885, 117722886, 117723120, 117723470, 117723036, 117723035, 117723174.
- Acetylhydrazine => N,N'-Diacetylhydrazine. Acetyl-CoA + Acetylhydrazine <=> CoA + N,N'-Diacetylhydrazine (R08250, EC 2.3.1.5). Catalysed by arylamine N-acetyltransferase: 117722081, 117721345, 117721637, 117721644, 117721781.
- Hydrazine => Acetylhydrazine. Acetyl-CoA + Hydrazine <=> CoA + Acetylhydrazine (R11902, EC 2.3.1.5). Catalysed by arylamine N-acetyltransferase: 117722081, 117721345, 117721637, 117721644, 117721781.
- Acetylhydrazine => Hepatotoxins. Acetylhydrazine + NADPH + H+ + Oxygen <=> Hepatotoxins + NADP+ + H2O (R11904, EC 1.14.14.-). Catalysed by cytochrome P450 family 2 subfamily E1: Cyp2e1 (117715822).
- Hepatotoxins => R-S-Glutathione. Hepatotoxins + Glutathione <=> R-S-Glutathione (R11905, EC 2.5.1.18). Catalysed by glutathione S-transferase: Gsto2 (117704700), Gsto1 (117704706), 117722371, 117722373, 117722423, 117722532, Mgst1 (117715441), 117722661, 117712654, 117712712, Mgst3 (117716150), 117706587, 117706588, 117706589, 117706590, 117706591, Gstm4 (117706595), 117724528, 117724531, 117724532, Mgst2 (117707482), Gstt2b (117724949), Gstm3 (117707765), 117712791; glutathione S-transferase P: 117722448, 117698262, 117698288.
- Isoniazid (JP19/USP/INN) => Hydrazine + Isonicotinic acid. Isoniazid + H2O <=> Isonicotinic acid + Hydrazine (R08251, EC 3.1.1.1). Catalysed by carboxylesterase 1: 117722882, 117722884, 117722885, 117722886, 117723120, 117723470, 117723036, 117723035, 117723174.
- Irinotecan (INN) => SN-38. Irinotecan + H2O <=> SN-38 + 1,4'-Bipiperidine-1'-carboxylic acid (R08255, EC 3.1.1.1). Catalysed by carboxylesterase 1: 117722882, 117722884, 117722885, 117722886, 117723120, 117723470, 117723036, 117723035, 117723174; carboxylesterase 2: 117722901, 117722902, 117722903, 117722904, 117722905, 117722906, 117723501.
- SN-38 => SN38 glucuronide. SN-38 + UDP-glucuronate <=> SN38 glucuronide + UDP (R08259, EC 2.4.1.17). Catalysed by glucuronosyltransferase: 117722348, 117722698, 117722699, 117722733, 117722735, 117722736, 117712352, 117712566, 117712567, 117712689, 117712751, 117712771, 117712815, 117712837, 117712845, 117712855.
- SN38 glucuronide => SN-38. SN38 glucuronide + H2O <=> SN-38 + D-Glucuronate (R08260, EC 3.2.1.31). Catalysed by beta-glucuronidase: Gusb (117698310).
- NPC => SN-38. NPC + H2O <=> SN-38 + 4-Amino-1-piperidinecarboxylic acid (R08258, EC 3.1.1.1). Catalysed by carboxylesterase 1: 117722882, 117722884, 117722885, 117722886, 117723120, 117723470, 117723036, 117723035, 117723174; carboxylesterase 2: 117722901, 117722902, 117722903, 117722904, 117722905, 117722906, 117723501.
- Isoniazid (JP19/USP/INN) => Isonicotinoyl radical. Isoniazid + Hydrogen peroxide <=> Isonicotinoyl radical + Diimine + 2 H2O (R11906, EC 1.11.2.2). Catalysed by myeloperoxidase: Mpo (117711028).

## Compounds on the reference map, across all species
NAD+; NADP+; R-S-Glutathione; 6-Mercaptopurine; 5-Fluorodeoxyuridine monophosphate; 6-Thioinosine-5'-monophosphate; Hydrazine; Fluoroacetate; Azathioprine; Isoniazid; Isonicotinic acid; Acetylhydrazine; N-Acetylisoniazid; Thioguanine; 5-FU; SN-38; SN38 glucuronide; 5-Fluorodeoxyuridine; Capecitabine; Tegafur; 5'-Deoxy-5-fluorouridine; Carmofur; APC; NPC; 6-Thiourate; 6-Methylmercaptopurine; 6-Methylthiopurine 5'-monophosphate ribonucleotide; 6-Mercaptopurine ribonucleoside 5'-diphosphate; 6-Mercaptopurine ribonucleoside triphosphate; 6-Thioxanthine 5'-monophosphate; 6-Thioguanosine monophosphate; 6-Methylthioguanosine monophosphate; 1-Methyl-4-nitroimidazole; N,N'-Diacetylhydrazine; Isonicotinylglycine; Isoniazid pyruvate; Isoniazid alpha-ketoglutaric acid; 5,6-Dihydro-5-fluorouracil; alpha-Fluoro-beta-ureidopropionic acid; alpha-Fluoro-beta-alanine; 5-Fluorouridine; 5-Fluorouridine monophosphate; 5'-Deoxy-5-fluorocytidine; Irinotecan; 5-Fluorouridine diphosphate; 5-Fluorouridine triphosphate; 5-Fluorodeoxyuridine diphosphate; 5-Fluorodeoxyuridine triphosphate; Isonicotinoyl radical; Hepatotoxins; Isonicotinoyl-NAD adduct; Isonicotinoyl-NADP adduct

The pathway described above: Drug metabolism - other enzymes - Arvicanthis niloticus (African grass rat)
KEGG pathway anu00983
Class: Metabolism > Xenobiotics biodegradation and metabolism
